GMP biosynthesis in Acetobacter pasteurianus

Class: Purine metabolism. Proteins placed by automatic annotation (unreviewed entries).

Sub-pathway: GMP from XMP (L-Gln route)
Step 1 of 1: GMP synthase (glutamine-hydrolyzing) (EC 6.3.5.2). Genes: guaA (APE01nite_12070, A0A4Y3TWN4)
  XMP + L-glutamine + ATP + H2O = GMP + L-glutamate + AMP + diphosphate + 2 H(+) [RHEA:11680]
